AGORA2 Haemophilus influenzae Hi375: Starch and sucrose metabolism
Organism: Haemophilus influenzae Hi375
6 reactions and 3 genes.
Reactions are grouped by the subsystem they have in other AGORA2 strains.

reaction | equation | compartment | EC | gene rule | PMID
AMALT1: Amylomaltase (maltotriose) | Maltose + maltotriose → D-glucose + Maltotetraose | cytoplasm | 2.4.1.25 | Haemophilus_influenzae_Hi375__.RAST.CDS.1288 | -
AMALT2: Amylomaltase (maltotetraose) | Maltose + Maltotetraose → D-glucose + maltopentaose | cytoplasm | 2.4.1.25 | Haemophilus_influenzae_Hi375__.RAST.CDS.1288 | -
AMALT3: Amylomaltase (maltopentaose) | Maltose + maltopentaose → D-glucose + Maltohexaose | cytoplasm | 2.4.1.25 | Haemophilus_influenzae_Hi375__.RAST.CDS.1288 | -
AMALT4: Amylomaltase (maltohexaose) | Maltose + Maltohexaose → D-glucose + maltoheptaose | cytoplasm | 2.4.1.25 | Haemophilus_influenzae_Hi375__.RAST.CDS.1288 | -
GLCS1: glycogen synthase (ADPGlc) | ADP alpha-D-glucoside(2-) → ADP + Glycogen + H+ | cytoplasm | 2.4.1.21 | Haemophilus_influenzae_Hi375__.RAST.CDS.1292 | -
GLCP: glycogen phosphorylase | Glycogen + phosphate → D-Glucose 1-phosphate | cytoplasm | - | Haemophilus_influenzae_Hi375__.RAST.CDS.1294 | -